AMP biosynthesis via de novo pathway in Punica granatum

Class: Purine metabolism. Proteins placed by automatic annotation (unreviewed entries).

Sub-pathway: AMP from IMP
Step 1 of 2: adenylosuccinate synthase (EC 6.3.4.4). Genes: PURA (CDL15_Pgr000669, A0A218W2Z3), PURA (CRG98_020424, A0A2I0JS70), LOC116212688 (A0A6P8E024)
  IMP + L-aspartate + GTP = N(6)-(1,2-dicarboxyethyl)-AMP + GDP + phosphate + 2 H(+) [RHEA:15753]
Step 2 of 2: adenylosuccinate lyase (EC 4.3.2.2). Genes: CRG98_009796 (A0A2I0KN60)
  N(6)-(1,2-dicarboxyethyl)-AMP = fumarate + AMP [RHEA:16853]
  (2S)-2-[5-amino-1-(5-phospho-beta-D-ribosyl)imidazole-4-carboxamido]succinate = 5-amino-1-(5-phospho-beta-D-ribosyl)imidazole-4-carboxamide + fumarate [RHEA:23920]
Step 2 of 2: adenylosuccinate lyase (EC 4.3.2.2). Genes: LOC116205325 (A0A6P8DK39)
  (2S)-2-[5-amino-1-(5-phospho-beta-D-ribosyl)imidazole-4-carboxamido]succinate = 5-amino-1-(5-phospho-beta-D-ribosyl)imidazole-4-carboxamide + fumarate [RHEA:23920]
  N(6)-(1,2-dicarboxyethyl)-AMP = fumarate + AMP [RHEA:16853]

Not placed at a step:
Other members. Genes: LOC116208365 (A0A6P8DNH2)
